One subsystem of 2786956.3 (emmamglass/ProbioticsAndWomensHealth), a genome-scale metabolic model of Phocaeicola faecalis: 8 reactions and 14 genes.
The model file names no subsystems; reactions are grouped by the subsystem or pathway that their identifiers have in BiGG, VMH, KEGG or MetaCyc, so a group may be only a fragment of its pathway.
The model names genes by KEGG entries, such as lagg:B0E33_10030. These are probably homologs, not this organism's own genes.

1. 2-phenylacetamide amidohydrolase, EC 3.5.1.4
   2-Phenylacetamide + H2O + H+ <-> NH3 + PACT  (cytosol)
   Genes: lagg:B0E33_10030 or vei:Veis_0353

2. Phenylacetate-Coa Ligase, EC 6.2.1.30
   PACT + ATP + CoA -> Phenylacetyl-CoA + PPi + AMP + 2 H+  (cytosol)
   Genes: dalk:DSCA_28400 or dba:Dbac_1405 or bdo:EL88_04480 or bvu:BVU_1668

3. R09840, EC 3.1.2.-
   H2O + Phenylacetyl-CoA -> 2-phenylacetate + CoA + H+  (cytosol)
   Genes: bdo:EL88_21040

4. Phenylacetyl-Coa:Oxygen Oxidoreductase (1,2-Epoxidizing), EC 1.14.13.149
   NADPH + O2 + H+ + Phenylacetyl-CoA -> H2O + NADP + 2-(1,2-Epoxy-1,2-dihydrophenyl)acetyl-CoA  (cytosol)
   Genes: cat:CA2559_05315

5. 3-oxo-5,6-dehydrosuberyl-CoA thiolase, EC 2.3.1.16
   (5Z)-7-carboxy-3-oxohept-5-enoyl-CoA + CoA <-> 5-Carboxy-2-pentenoyl-CoA + Acetyl-CoA  (cytosol)
   Genes: aalg:AREALGSMS7_02917

6. 2-(1,2-Epoxy-1,2-Dihydrophenyl)Acetyl-Coa Isomerase, EC 5.3.3.18
   2-Oxepin-2(3H)-ylideneacetyl-CoA -> 2-(1,2-Epoxy-1,2-dihydrophenyl)acetyl-CoA  (cytosol)
   Genes: aalg:AREALGSMS7_02917

7. Phenylalanine Transaminase, EC 2.6.1.1, 2.6.1.5, 2.6.1.57
   Phenylpyruvate + L-Glutamate <-> L-Phenylalanine + 2-Oxoglutarate  (cytosol)
   Genes: bvu:BVU_3865 or bvu:BVU_0144 or bdo:EL88_04880 or mwo:MWSIV6_0426

8. Caffeoyl-CoA O-methyltransferase, EC 2.1.1.104
   Caffeoyl-CoA + S-Adenosyl-L-methionine <-> Feruloyl-CoA + S-Adenosyl-homocysteine + H+  (cytosol)
   Genes: bvu:BVU_0875

Subsystem: Phenylalanine metabolism